Protein export - Aminipila butyrica
KEGG pathway abut03060
Organism: Aminipila butyrica (Prokaryotes > Bacteria > Clostridia > Aminipila)
Projected from a reference pathway through KEGG orthologs, so not all of it need apply to this organism.
Class: Genetic Information Processing > Folding, sorting and degradation

The protein export is the active transport of proteins from the cytoplasm to the exterior of the cell, or to the periplasmic compartment in Gram-negative bacteria. The sec dependent pathway is the general protein export system that transports newly synthesized proteins into or across the cell membrane. The translocation channel is formed from a conserved trimeric membrane protein complex, called the Sec61/SecY complex. The twin-arginine translocation (Tat) pathway is another protein transport system that transports folded proteins in bacteria, archaea, and chloroplasts. Many Tat systems comprise three functionally different membrane proteins, TatA, TatB, and TatC, but TatA and TatE seem to have overlapping functions, with TatA having by far the more important role.

Genes
secY (Ami103574_03535): preprotein translocase subunit SecY [K03076]
secE (Ami103574_13490): preprotein translocase subunit SecE [K03073]
secG (Ami103574_12045): preprotein translocase subunit SecG [K03075]
secD (Ami103574_09000): protein translocase subunit SecD [K12257]
yajC (Ami103574_09010): preprotein translocase subunit YajC [K03210]
Ami103574_00765: YidC/Oxa1 family membrane protein insertase [K03217]
secA (Ami103574_14930): preprotein translocase subunit SecA [K03070; EC 7.4.2.8]
ffh (Ami103574_06570): signal recognition particle protein [K03106; EC 3.6.5.4]
ftsY (Ami103574_06185): signal recognition particle-docking protein FtsY [K03110]
arsA (Ami103574_02845): arsenical pump-driving ATPase [K01551; EC 7.3.2.7, 7.3.-.-]
arsA (Ami103574_08820): arsenical pump-driving ATPase [K01551; EC 7.3.2.7, 7.3.-.-]
lepB (Ami103574_13160): signal peptidase I [K03100; EC 3.4.21.89]
lepB (Ami103574_13165): signal peptidase I [K03100; EC 3.4.21.89]
lspA (Ami103574_06620): signal peptidase II [K03101; EC 3.4.23.36]
